Target: Pemt
Organism: Rattus norvegicus (translated from human by orthology)
Evidence: text mining, prediction, high-throughput screens or automatic expansion of pathway diagrams; not curated as such by hand
Identifier: A0A8I6AJS4

Text-mined or predicted regulation:
- Transcription factors without a cited paper, each regulates transcription of Pemt: A0A8I5ZMQ8, A6IHU9, Egr1, Esr1, Ets1, Foxa1, Gata3, Tfap2c, Tp53, Zfp263 [PAZAR, DoRothEA confidence D]; A6IXY6, Six5 [ENCODE-proximal]; A6IYS9, Prdm14 [HOCOMOCO, ReMap, DoRothEA confidence C]; A6K4S7 [ARACNe-GTEx, ReMap, DoRothEA confidence C]; Ascl1, Atf3, Cux1, Hnf4g, Klf1, Nr2f1, Nr3c1 [ReMap, DoRothEA confidence D]; Hnf4a [PAZAR, ReMap, DoRothEA confidence B]; Hsf1 [HOCOMOCO, JASPAR, ReMap, DoRothEA confidence C]